S-adenosyl-L-methionine biosynthesis in Streptomyces cacaoi

Class: Amino-acid biosynthesis. Proteins placed by automatic annotation (unreviewed entries).

Sub-pathway: S-adenosyl-L-methionine from L-methionine
Step 1 of 1: methionine adenosyltransferase (EC 2.5.1.6). Genes: metK (SCA03_33820, A0A4Y3QZY4)
  L-methionine + ATP + H2O = S-adenosyl-L-methionine + phosphate + diphosphate [RHEA:21080]
